Glycolysis / Gluconeogenesis in Virgibacillus proomii V P
Subsystem of EMBL GEMs Virgibacillus proomii V P, a genome-scale metabolic model of Virgibacillus proomii V P. It holds 19 reactions and 26 genes.
The model file names no subsystems; reactions are grouped by the subsystem or pathway that their identifiers have in BiGG, VMH, KEGG or MetaCyc, so a group may be only a fragment of its pathway.

reaction | equation | compartment | EC | gene rule | PMID
Alcohol dehydrogenase (ethanol, NADP) | Ethanol + NADP+ <-> Acetaldehyde + H+ + NADPH | cytosol | 1.1.1.1, 1.1.1.184, 1.1.1.2 | WP_077320046.1 | -
Enolase | D-Glycerate 2-phosphate <-> H2O + Phosphoenolpyruvate | cytosol | 4.2.1.11 | WP_077320065.1 | -
Pyruvate kinase | ADP + H+ + Phosphoenolpyruvate -> ATP + Pyruvate | cytosol | 2.7.1.40 | WP_077321342.1 | -
L-lactate dehydrogenase | L-Lactate + NAD+ <-> H+ + NADH + Pyruvate | cytosol | 1.1.1.27 | WP_077318548.1 | -
Pyruvate dehydrogenase | CoA + NAD+ + Pyruvate -> Acetyl-CoA + CO2 + NADH | cytosol | 2.3.1.12 | (WP_077320285.1 and WP_077320286.1 and WP_077321432.1) or (WP_077320283.1 and WP_077320284.1 and WP_077320285.1 and WP_077320286.1) | -
Glycine-cleavage complex | NAD+ + Dihydrolipolprotein -> H+ + NADH + Lipoylprotein | cytosol | 1.8.1.4 | WP_077320286.1 or WP_077321407.1 | -
Phosphoglycerate mutase | D-Glycerate 2-phosphate <-> 3-Phospho-D-glycerate | cytosol | 5.4.2.12 | WP_077319801.1 | -
Fructose-bisphosphate aldolase | D-Fructose 1,6-bisphosphate <-> Dihydroxyacetone phosphate + Glyceraldehyde 3-phosphate | cytosol | 4.1.2.13 | WP_077318534.1 or WP_077318770.1 or WP_077321450.1 | -
Triose-phosphate isomerase | Dihydroxyacetone phosphate <-> Glyceraldehyde 3-phosphate | cytosol | 5.3.1.1 | WP_077318235.1 or WP_077320063.1 | -
Glyceraldehyde-3-phosphate dehydrogenase | Glyceraldehyde 3-phosphate + NAD+ + Phosphate <-> 3-Phospho-D-glyceroyl phosphate + H+ + NADH | cytosol | 1.2.1.59 | WP_077320061.1 | -
Glyceraldehyde-3-phosphate dehydrogenase (NAD(P)+) (phosphorylating) | 3-Phospho-D-glyceroyl phosphate + H+ + NADPH -> Glyceraldehyde 3-phosphate + NADP+ + Phosphate | cytosol | 1.2.1.59 | WP_077321331.1 | -
Fructose-bisphosphatase | D-Fructose 1,6-bisphosphate + H2O -> D-Fructose 6-phosphate + Phosphate | cytosol | 3.1.3.11 | WP_077318531.1 | -
Phosphofructokinase | ATP + D-Fructose 6-phosphate -> ADP + D-Fructose 1,6-bisphosphate + H+ | cytosol | 2.7.1.11 | WP_077321343.1 | -
Glucose-6-phosphate isomerase | D-Glucose 6-phosphate <-> D-Fructose 6-phosphate | cytosol | 5.3.1.9 | WP_077317701.1 | -
Glucose-6-phosphate phosphatase | D-Glucose 6-phosphate + H2O -> D-Glucose + Phosphate | cytosol | 3.1.3.9 | WP_077318321.1 or WP_077320280.1 | -
Hexokinase (D-glucose:ATP) | ATP + D-Glucose -> ADP + D-Glucose 6-phosphate + H+ | cytosol | 2.7.1.2 | WP_077319881.1 or WP_077320863.1 | -
Glycogen phosphorylase | Glycogen + Phosphate -> D-Glucose 1-phosphate | cytosol | - | - | -
Glucose-1-phosphate adenylyltransferase | ATP + D-Glucose 1-phosphate + H+ -> ADPglucose + Diphosphate | cytosol | 2.7.7.27 | - | -
Glycogen synthase (ADPGlc) | ADPglucose -> ADP + Glycogen + H+ | cytosol | 2.4.1.21 | WP_077320600.1 | -

Genes: WP_077320046.1, WP_077320065.1, WP_077318534.1, WP_077318770.1, WP_077321450.1, WP_077318531.1, WP_077318321.1, WP_077320280.1, WP_077320061.1, WP_077321331.1, WP_077320286.1, WP_077321407.1, WP_077320600.1, WP_077319881.1, WP_077320863.1, WP_077318548.1, WP_077320285.1, WP_077321432.1, WP_077320283.1, WP_077320284.1, WP_077321343.1, WP_077317701.1, WP_077319801.1, WP_077321342.1, WP_077318235.1, WP_077320063.1